ABC transporters - Mycosarcoma maydis
KEGG pathway uma02010
Organism: Mycosarcoma maydis (Eukaryotes > Fungi > Basidiomycetes > Ustilaginomycetes)
Derived from the reference map by orthology, which does not show that the pathway is active here.
Only part of this genome's gene assignments is listed here.
Class: Environmental Information Processing > Membrane transport

[Genes]
  UMAG_02258: putative ATP-binding cassette transporter [K05657]
  UMAG_05114: hypothetical protein [K05658; EC 7.6.2.2]
  UMAG_06009: putative Leptomycin B resistance protein pmd1 [K05658; EC 7.6.2.2]
  UMAG_06461: ABC transporter [K05658; EC 7.6.2.2]
  UMAG_10170: hypothetical protein [K05658; EC 7.6.2.2]
  UMAG_10528: hypothetical protein [K05658; EC 7.6.2.2]
  UMAG_02568: putative ATP-binding cassette glutathione S-conjugate transporter [K05665; EC 7.6.2.3]
  UMAG_15074: hypothetical protein [K05665; EC 7.6.2.3]
  UMAG_01700: hypothetical protein [K05681]
  UMAG_03148: hypothetical protein [K05681]
  UMAG_04811: hypothetical protein [K05681]
  UMAG_10432: hypothetical protein [K05681]
  UMAG_05253: hypothetical protein [K08711]
  UMAG_01105: hypothetical protein [K15628; EC 7.6.2.4]
  UMAG_03945: putative peroxisomal half ABC transporter [K15628; EC 7.6.2.4]
